Organism: Enterococcus cecorum DSM 20682 = ATCC 43198. Proteins placed by automatic annotation (unreviewed entries).

Other members. Genes: OMO_02084 (S1QTX6), OMO_02086 (S1QWG1)

Pathway: isopentenyl diphosphate biosynthesis via mevalonate pathway (isoprenoid biosynthesis) in Enterococcus cecorum DSM 20682 = ATCC 43198.
